# Biosynthesis of unsaturated fatty acids - Proteus mirabilis BB2000
KEGG pathway pmib01040
Organism: Proteus mirabilis BB2000 (Prokaryotes > Bacteria > Enterobacteria > Proteus)
The steps and any description are KEGG's general ones. This genome's genes are matched to them by orthology.
Class: Metabolism > Lipid metabolism

[Reactions]
Palmitoyl-CoA => Hexadecanoic acid. Palmitoyl-CoA + H2O <=> CoA + Hexadecanoic acid (R01274, EC 3.1.2.2, 3.1.2.20, 3.1.2.-). Catalysed by acyl-CoA thioesterase I: tesA (BB2000_2300); acyl-CoA thioesterase II: tesB (BB2000_0291); acyl-CoA thioesterase: BB2000_1375.
